Organism: Dokdonella fugitiva. Proteins placed by automatic annotation (unreviewed entries).

Sub-pathway: N-formimidoyl-L-glutamate from L-histidine
Step 2 of 3: urocanate hydratase (EC 4.2.1.49). Genes: hutU (EV148_104151, A0A4R2IAS7), hutU (FHW12_000599, A0A839EYY4)
  4-imidazolone-5-propanoate = trans-urocanate + H2O [RHEA:13101]
Step 3 of 3: imidazolonepropionase (EC 3.5.2.7). Genes: hutI (EV148_105250, A0A4R2I8S9), hutI (FHW12_003262, A0A839F360)
  4-imidazolone-5-propanoate + H2O = N-formimidoyl-L-glutamate [RHEA:23660]

Pathway: L-histidine degradation into L-glutamate (amino-acid degradation) in Dokdonella fugitiva.
